AMP biosynthesis via salvage pathway in Lentibacillus halodurans

Class: Purine metabolism. Proteins placed by automatic annotation (unreviewed entries).

Sub-pathway: AMP from ADP
Step 1 of 1: adenylate kinase (EC 2.7.4.3). Genes: adk (SAMN04488072_11754, A0A1I1ACU1)
  AMP + ATP = 2 ADP [RHEA:12973]

Sub-pathway: AMP from adenine
Step 1 of 1: adenine phosphoribosyltransferase (EC 2.4.2.7). Genes: apt (SAMN04488072_10148, A0A1I0UZR6)
  AMP + diphosphate = 5-phospho-alpha-D-ribose 1-diphosphate + adenine [RHEA:16609]
